# Chloroalkane and chloroalkene degradation - Bordetella bronchialis
KEGG pathway bbro00625
Organism: Bordetella bronchialis (Prokaryotes > Bacteria > Betaproteobacteria > Bordetella)
Projected from a reference pathway through KEGG orthologs, so not all of it need apply to this organism.
Class: Metabolism > Xenobiotics biodegradation and metabolism

Reactions
* Chloroacetaldehyde => Chloroacetic acid. Chloroacetaldehyde + NAD+ + H2O <=> Chloroacetic acid + NADH + H+ (R05286, EC 1.2.1.3). Catalysed by aldehyde dehydrogenase (NAD+): BAU06_00435.
* Chloroacetic acid => Glycolate. Chloroacetic acid + H2O <=> Glycolate + Hydrochloric acid (R05287, EC 3.8.1.2, 3.8.1.3). Catalysed by 2-haloacid dehalogenase: BAU06_01125, BAU06_04810, BAU06_19940; haloacetate dehalogenase: BAU06_24500.
* trans-3-Chloro-2-propene-1-ol => trans-3-Chloroallyl aldehyde. trans-3-Chloro-2-propene-1-ol + NAD+ <=> trans-3-Chloroallyl aldehyde + NADH + H+ (R05233, EC 1.1.1.1). Catalysed by S-(hydroxymethyl)glutathione dehydrogenase / alcohol dehydrogenase: BAU06_00940; alcohol dehydrogenase, propanol-preferring: BAU06_13590, BAU06_19255.
* trans-3-Chloroallyl aldehyde => trans-3-Chloroacrylic acid. trans-3-Chloroallyl aldehyde + H2O <=> trans-3-Chloroacrylic acid + 2 H+ (R05237, EC 1.2.1.3). Catalysed by aldehyde dehydrogenase (NAD+): BAU06_00435.
* cis-3-Chloro-2-propene-1-ol => cis-3-Chloroallyl aldehyde. cis-3-Chloro-2-propene-1-ol + NAD+ <=> cis-3-Chloroallyl aldehyde + NADH + H+ (R05234, EC 1.1.1.1). Catalysed by S-(hydroxymethyl)glutathione dehydrogenase / alcohol dehydrogenase: BAU06_00940; alcohol dehydrogenase, propanol-preferring: BAU06_13590, BAU06_19255.
* cis-3-Chloroallyl aldehyde => cis-3-Chloroacrylic acid. cis-3-Chloroallyl aldehyde + H2O <=> cis-3-Chloroacrylic acid + 2 H+ (R05238, EC 1.2.1.3). Catalysed by aldehyde dehydrogenase (NAD+): BAU06_00435.
